Hexose metabolism in Phocoenobacter uteri

Class: Carbohydrate metabolism. Proteins placed by automatic annotation (unreviewed entries).

Member: aldose 1-epimerase (EC 5.1.3.3). Genes: galM (NCTC12872_00512, A0A379C8P4)
  alpha-D-glucose = beta-D-glucose [RHEA:10264]
